Organism: Alteromonas marina. Proteins placed by automatic annotation (unreviewed entries).

Sub-pathway: (R)-lactate from methylglyoxal
Step 1 of 2: lactoylglutathione lyase (EC 4.4.1.5). Genes: RJ41_02565 (A0A0B3YFI1)
  (R)-S-lactoylglutathione = methylglyoxal + glutathione [RHEA:19069]
Step 2 of 2: hydroxyacylglutathione hydrolase (EC 3.1.2.6). Genes: gloB (RJ41_15095, A0A0B3YW04)
  an S-(2-hydroxyacyl)glutathione + H2O = a 2-hydroxy carboxylate + glutathione + H(+) [RHEA:21864]

Not placed at a step:
Other members. Genes: RJ41_06430 (A0A0B3Y9D1)

Pathway: methylglyoxal degradation (secondary metabolite metabolism) in Alteromonas marina.
